TRNA-queuosine biosynthesis in Sphingomonas carotinifaciens

Class: tRNA modification. Proteins placed by automatic annotation (unreviewed entries).

Member: preQ1 synthase (EC 1.7.1.13). Genes: queF (SAMN05216557_101483, A0A1G7FNY2)
  7-aminomethyl-7-carbaguanine + 2 NADP(+) = 7-cyano-7-carbaguanine + 2 NADPH + 3 H(+) [RHEA:13409]
Member: tRNA-guanosine(34) preQ1 transglycosylase (EC 2.4.2.29). Genes: tgt (SAMN05216557_103353, A0A1G7L3L3)
  7-aminomethyl-7-carbaguanine + guanosine(34) in tRNA = 7-aminomethyl-7-carbaguanosine(34) in tRNA + guanine [RHEA:24104]
Member: S-adenosylmethionine:tRNA ribosyltransferase-isomerase (EC 2.4.99.17). Genes: queA (SAMN05216557_103351, A0A1G7L2K5)
  7-aminomethyl-7-carbaguanosine(34) in tRNA + S-adenosyl-L-methionine = epoxyqueuosine(34) in tRNA + adenine + L-methionine + 2 H(+) [RHEA:32155]
Member: epoxyqueuosine reductase (EC 1.17.99.6). Genes: queG (SAMN05216557_101137, A0A1G7EWY1)
  epoxyqueuosine(34) in tRNA + AH2 = queuosine(34) in tRNA + A + H2O [RHEA:32159]
